Protein neddylation in Nematocida displodere

Class: Protein modification. Proteins placed by automatic annotation (unreviewed entries).

Other members. Genes: NEDG_01104 (A0A177EAM1)
